Nucleotide Metabolism in Thermobispora bispora DSM 43833
Subsystem of EMBL GEMs Thermobispora bispora DSM 43833, a genome-scale metabolic model of Thermobispora bispora DSM 43833. It holds 3 reactions and 3 genes.
The model file names no subsystems; reactions are grouped by the subsystem or pathway that their identifiers have in BiGG, VMH, KEGG or MetaCyc, so a group may be only a fragment of its pathway.

1. Adenylate kinase (Inorganic triphosphate) (ADK2), EC 2.7.4.3
   AMP + Inorganic triphosphate ⇌ ADP + Diphosphate  (cytosol)
   Genes: WP_013130843.1

2. CTP synthase  NH3 (CTPS1), EC 6.3.4.2
   ATP + Ammonium + UTP → ADP + CTP + 2 H+ + Phosphate  (cytosol)
   Genes: WP_013131737.1

3. 5-Methylcytosine aminohydrolase (MCSNAH), EC 3.5.4.1
   H+ + H2O + 5-Methylcytosine ⇌ Ammonium + Thymine  (cytosol)
   Genes: WP_041432597.1

Genes: WP_013130843.1, WP_013131737.1, WP_041432597.1